Nutrient uptake > nitrogen assimilation > ammonium assimilation > glutamine synthetase activities > plastidial glutamine synthetase (GLN2)
Arabidopsis thaliana, MapMan bin assignment (PLAZA 5.0)

Identifier: 25.1.4.1.2
Parent bin: Nutrient uptake > nitrogen assimilation > ammonium assimilation > glutamine synthetase activities

Genes assigned to this bin (1):
- GS2 (glutamine synthetase 2)
